# O-Antigen nucleotide sugar biosynthesis - Chryseobacterium taihuense
KEGG pathway ctai00541
Organism: Chryseobacterium taihuense (Prokaryotes > Bacteria > Bacteroidota > Chryseobacterium)
The steps and any description are KEGG's general ones. This genome's genes are matched to them by orthology.
Class: Metabolism > Glycan biosynthesis and metabolism

The O-antigen is a repetitive glycan polymer with a repeat unit of two to six sugar residues, and comprises the outermost and immunogenic domain of the lipopolysaccharide (map00540). Most of the sugar residues are derived from nucleotide sugars and the genes for their biosynthesis seem to be well conserved among Gram-negative bacterial species. They include UDP-sugars synthesized from Glc-1P via UDP-Glc or from GlcNAc-1P via UDP-GlcNAc, GDP-sugars synthesized from Fru-6P via GDP-Man, and dTDP-sugars and CDP-sugars synthesized from Glc-1P via dTDP-Glc and CDP-Glc, respectively. CMP-sugars are also synthesized from UDP-GlcNAc. The O-antigen nucleotide sugar biosynthesis genes often form gene clusters with glycosyltransferase genes and other processing genes such as for translocation and polymerization.

dTDP-L-Rha biosynthesis, Glc-1P => dTDP-L-Rha (module M00793, complete in this genome)
1) D-Glucose 1-phosphate => dTDP-glucose. dTTP + D-Glucose 1-phosphate <=> Diphosphate + dTDP-glucose (R02328, EC 2.7.7.24). Catalysed by glucose-1-phosphate thymidylyltransferase: rmlA (NCTC12078_02668), glmU (NCTC12078_01576).
2) dTDP-glucose => dTDP-4-oxo-6-deoxy-D-glucose. dTDP-glucose <=> dTDP-4-oxo-6-deoxy-D-glucose + H2O (R06513, EC 4.2.1.46). Catalysed by dTDP-glucose 4,6-dehydratase: rfbB (NCTC12078_02669).
3) dTDP-4-oxo-6-deoxy-D-glucose <=> dTDP-4-dehydro-beta-L-rhamnose (R06514, EC 5.1.3.13). Catalysed by dTDP-4-dehydrorhamnose 3,5-epimerase: rfbC (NCTC12078_00915).
4) dTDP-4-dehydro-beta-L-rhamnose => dTDP-L-rhamnose. dTDP-L-rhamnose + NADP+ <=> dTDP-4-dehydro-beta-L-rhamnose + NADPH + H+ (R02777, EC 1.1.1.133). Catalysed by dTDP-4-dehydrorhamnose reductase: rmlD (NCTC12078_01871).

UDP-L-FucNAc biosynthesis, UDP-GlcNAc => UDP-L-FucNAc (module M00923, complete in this genome)
1) UDP-N-acetyl-alpha-D-glucosamine => UDP-2-acetamido-2,6-dideoxy-beta-L-arabino-hexos-4-ulose. UDP-N-acetyl-alpha-D-glucosamine <=> UDP-2-acetamido-2,6-dideoxy-beta-L-arabino-hexos-4-ulose + H2O (R09697, EC 4.2.1.115). Catalysed by UDP-N-acetylglucosamine 4,6-dehydratase: capD_1 (NCTC12078_01307).
2) UDP-2-acetamido-2,6-dideoxy-beta-L-arabino-hexos-4-ulose <=> UDP-2-acetamido-2,6-dideoxy-beta-L-lyxo-4-hexulose (R12553, EC 1.1.1.367). Catalysed by UDP-2-acetamido-2,6-beta-L-arabino-hexul-4-ose reductase: NCTC12078_01305.
3) UDP-2-acetamido-2,6-dideoxy-beta-L-lyxo-4-hexulose => UDP-2-acetamido-2,6-dideoxy-beta-L-talose. UDP-2-acetamido-2,6-dideoxy-beta-L-lyxo-4-hexulose + NADPH + H+ <=> UDP-2-acetamido-2,6-dideoxy-beta-L-talose + NADP+ (R12552, EC 1.1.1.367). Catalysed by UDP-2-acetamido-2,6-beta-L-arabino-hexul-4-ose reductase: NCTC12078_01305.
4) UDP-2-acetamido-2,6-dideoxy-beta-L-talose <=> UDP-N-acetyl-beta-L-fucosamine (R10676, EC 5.1.3.28). Catalysed by UDP-N-acetyl-L-fucosamine synthase: mnaA (NCTC12078_01303).

GDP-L-Fuc biosynthesis, GDP-Man => GDP-L-Fuc (module M01016, complete in this genome)
1) GDP-mannose => GDP-4-dehydro-6-deoxy-D-mannose. GDP-mannose <=> GDP-4-dehydro-6-deoxy-D-mannose + H2O (R00888, EC 4.2.1.47). Catalysed by GDPmannose 4,6-dehydratase: gmd (NCTC12078_01316).
2) GDP-4-dehydro-6-deoxy-D-mannose => GDP-L-fucose. GDP-L-fucose + NADP+ <=> GDP-4-dehydro-6-deoxy-D-mannose + NADPH + H+ (R05692, EC 1.1.1.271). Catalysed by GDP-L-fucose synthase: fcl (NCTC12078_01317).

UDP-GalNAcA biosynthesis, UDP-GlcNAc => UDP-GalNAcA (module M01036, partly present)
1) UDP-N-acetyl-alpha-D-glucosamine => UDP-N-acetyl-2-amino-2-deoxy-D-glucuronate. UDP-N-acetyl-alpha-D-glucosamine + 2 NAD+ + H2O <=> UDP-N-acetyl-2-amino-2-deoxy-D-glucuronate + 2 NADH + 2 H+ (R00421, EC 1.1.1.136). Catalysed by UDP-N-acetyl-D-glucosamine/UDP-N-acetyl-D-galactosamine dehydrogenase: tuaD_1 (NCTC12078_01319).
2) UDP-N-acetyl-2-amino-2-deoxy-D-glucuronate <=> UDP-N-acetyl-D-galactosaminuronic acid. Reaction R08706. No gene is listed for this step.
3) From the substrate of step 1: UDP-N-acetyl-alpha-D-glucosamine => UDP-N-acetyl-D-galactosamine. Reaction R00418. No gene is listed for this step.
4) UDP-N-acetyl-D-galactosamine => UDP-N-acetyl-D-galactosaminuronic acid. UDP-N-acetyl-D-galactosamine + 2 NAD+ + H2O <=> UDP-N-acetyl-D-galactosaminuronic acid + 2 NADH + 2 H+ (R06894, EC 1.1.1.-). Catalysed by UDP-N-acetyl-D-glucosamine/UDP-N-acetyl-D-galactosamine dehydrogenase: tuaD_1.

Further reactions
* UDP-glucose => UDP-glucuronate. UDP-glucose + H2O + 2 NAD+ <=> UDP-glucuronate + 2 NADH + 2 H+ (R00286, EC 1.1.1.22). Catalysed by UDPglucose 6-dehydrogenase: tuaD_2 (NCTC12078_02670).
* UDP-2-acetamido-2-deoxy-alpha-D-ribo-hex-3-uluronate => UDP-2-acetamido-3-amino-2,3-dideoxy-alpha-D-glucuronate. UDP-2-acetamido-2-deoxy-alpha-D-ribo-hex-3-uluronate + L-Glutamate <=> UDP-2-acetamido-3-amino-2,3-dideoxy-alpha-D-glucuronate + 2-Oxoglutarate (R10141, EC 2.6.1.98). Catalysed by UDP-2-acetamido-2-deoxy-ribo-hexuluronate aminotransferase: arnB_1 (NCTC12078_00412).
* UDP-N-acetyl-alpha-D-glucosamine <=> UDP-N-acetyl-D-mannosamine (R00420, EC 5.1.3.14). Catalysed by UDP-N-acetylglucosamine 2-epimerase (non-hydrolysing): wecB (NCTC12078_00923).
* D-Mannose 1-phosphate <=> GDP-mannose. GTP + D-Mannose 1-phosphate <=> Diphosphate + GDP-mannose (R00885, EC 2.7.7.13). Catalysed by mannose-1-phosphate guanylyltransferase: manC1 (NCTC12078_02367), rfbM (NCTC12078_01318).

Other genes on the map
* galE_1 (NCTC12078_00414): UDP-glucose 4-epimerase [K01784; EC 5.1.3.2]
* rfbD (NCTC12078_01246): Probable UDP-galactopyranose mutase [K01854; EC 5.4.99.9]
* galE_2 (NCTC12078_02084): UDP-glucose 4-epimerase [K08679; EC 5.1.3.6]
* algA (NCTC12078_02769): Alginate biosynthesis protein AlgA [K01809; EC 5.3.1.8]
* algC (NCTC12078_02467): Phosphomannomutase/phosphoglucomutase [K01840; EC 5.4.2.8]

Compounds on the reference map, across all species
UDP-glucose; UDP-N-acetyl-alpha-D-glucosamine; UDP-alpha-D-galactose; D-Fructose 6-phosphate; GDP-mannose; D-Glucose 1-phosphate; CMP-N-acetylneuraminate; UDP-glucuronate; UDP-N-acetyl-D-galactosamine; N-Acetylneuraminate; D-Mannose 6-phosphate; GDP-L-fucose; CDP-glucose; UDP-D-galacturonate; D-Mannose 1-phosphate; N-Acetyl-D-mannosamine; dTDP-4-dehydro-beta-L-rhamnose; dTDP-glucose; UDP-N-acetyl-D-mannosamine; CDP-4-dehydro-6-deoxy-D-glucose; GDP-4-dehydro-6-deoxy-D-mannose; CDP-abequose; UDP-L-iduronate; GDP-6-deoxy-D-talose; GDP-6-deoxy-D-mannose; dTDP-6-deoxy-beta-L-talose; dTDP-L-rhamnose; CDP-3,6-dideoxy-D-glucose; CDP-3,6-dideoxy-D-mannose; UDP-alpha-D-galactofuranose; dTDP-4-amino-4,6-dideoxy-D-glucose; CDP-4-dehydro-3,6-dideoxy-D-glucose; dTDP-4-amino-4,6-dideoxy-D-galactose; N-Acetyl-alpha-D-glucosamine 1-phosphate; UDP-N-acetyl-2-amino-2-deoxy-D-glucuronate; UDP-2-acetamido-4-dehydro-2,6-dideoxyglucose; UDP-2-acetamido-4-amino-2,4,6-trideoxy-alpha-D-glucose; dTDP-4-acetamido-4,6-dideoxy-D-glucose; UDP-N-acetyl-D-mannosaminouronate; dTDP-D-fucose; dTDP-4-oxo-6-deoxy-D-glucose; dTDP-3-oxo-6-deoxy-D-glucose; dTDP-3-amino-3,6-dideoxy-D-glucose; UDP-N-acetyl-D-galactosaminuronic acid; CDP-4-dehydro-3,6-dideoxy-D-glucose epimer; CDP-ascarylose; UDP-2,3-diacetamido-2,3-dideoxy-alpha-D-glucuronate; UDP-2,3-diacetamido-2,3-dideoxy-alpha-D-mannuronate; UDP-2-acetamido-2,6-dideoxy-beta-L-arabino-hexos-4-ulose; dTDP-3-amino-3,6-dideoxy-alpha-D-galactopyranose; dTDP-3-dehydro-6-deoxy-alpha-D-galactopyranose; UDP-4-amino-4,6-dideoxy-N-acetyl-beta-L-altrosamine; UDP-2,4-bis(acetamido)-2,4,6-trideoxy-beta-L-altropyranose; 2,4-Bis(acetamido)-2,4,6-trideoxy-beta-L-altropyranose; Pseudaminic acid; CMP-pseudaminic acid; dTDP-3-acetamido-3,6-dideoxy-alpha-D-galactopyranose; UDP-2-acetamido-3-amino-2,3-dideoxy-alpha-D-glucuronate; UDP-2-acetamido-2-deoxy-alpha-D-ribo-hex-3-uluronate; dTDP-4-acetamido-4,6-dideoxy-alpha-D-galactose; GDP-4-dehydro-3,6-dideoxy-alpha-D-mannose; GDP-beta-L-colitose; GDP-4-amino-4,6-dideoxy-alpha-D-mannose; GDP-4-acetamido-4,6-dideoxy-alpha-D-mannose; dTDP-alpha-D-fucofuranose; UDP-2-acetamido-2,6-dideoxy-beta-L-talose; UDP-2-acetamido-2,6-dideoxy-beta-L-lyxo-4-hexulose; UDP-N-acetyl-beta-L-fucosamine; UDP-2-acetamido-2-deoxy-alpha-D-galacturonamide; UDP-2,3-dideoxy-2-acetamido-3-acetamidino-alpha-D-mannuronic acid; UDP-2-acetamido-4-(D-alanylamino)-2,4,6-trideoxy-alpha-D-glucopyranose; UDP-2-acetamido-4-(D-alanylamino)-2,4,6-trideoxy-alpha-D-mannopyranose; 2-Acetamido-4-(D-alanylamino)-2,4,6-trideoxy-D-mannopyranose; 5-N-Acetyl-7-N-(D-alanyl)-legionaminic acid; CMP-5-N-acetyl-7-N-(D-alanyl)-legionaminic acid; UDP-2,4-diacetamido-2,4,6-trideoxy-beta-L-idose; UDP-2,4-diacetamido-2,4,6-trideoxy-beta-L-gulose; 2,4-Diacetamido-2,4,6-trideoxy-beta-L-gulose; 5,7-Diacetamido-3,5,7,9-tetradeoxy-L-glycero-D-galacto-non-2-ulosonic acid; CMP-5,7-diacetamido-3,5,7,9-tetradeoxy-L-glycero-D-galacto-non-2-ulosonic acid; dTDP-3-acetamido-3,6-dideoxy-alpha-D-glucose; UDP-2-acetamido-2,6-dideoxy-beta-L-mannose; UDP-2-acetamido-2,6-dideoxy-beta-L-glucose; UDP-2-acetamido-2,6-dideoxy-alpha-D-galactose; UDP-2-acetamido-2,6-dideoxy-alpha-D-glucose; UDP-2,6-dideoxy-2-acetamidino-beta-L-galactose; UDP-4-amino-4,6-dideoxy-N-acetyl-beta-L-idosamine; GDP-N-formyl-alpha-D-perosamine; UDP-2-acetamido-4-amino-2,4,6-trideoxy-D-galactose; UDP-2-acetamido-2-deoxy-L-altruronic acid

Modules complete in this genome
* CMP-KDO biosynthesis, ribulose-5P => CMP-KDO (M00063)
* dTDP-L-Rha biosynthesis, Glc-1P => dTDP-L-Rha (M00793)
* UDP-L-FucNAc biosynthesis, UDP-GlcNAc => UDP-L-FucNAc (M00923)
* GDP-L-Fuc biosynthesis, GDP-Man => GDP-L-Fuc (M01016)

Related pathways
* Amino sugar and nucleotide sugar metabolism
